D-alanine biosynthesis in Caldimonas thermodepolymerans

Class: Amino-acid biosynthesis. Proteins placed by automatic annotation (unreviewed entries).

Sub-pathway: D-alanine from L-alanine
Step 1 of 1: alanine racemase (EC 5.1.1.1). Genes: alr (C1702_03665, A0A2S5T7W8)
  L-alanine = D-alanine [RHEA:20249]
